Organism: Cryobacterium melibiosiphilum. Proteins placed by automatic annotation (unreviewed entries).

Sub-pathway: isopentenyl diphosphate from 1-deoxy-D-xylulose 5-phosphate
Step 1 of 6: 1-deoxy-D-xylulose-5-phosphate reductoisomerase (EC 1.1.1.267). Genes: dxr (D6T64_03410, A0A3A5MS66)
  2-C-methyl-D-erythritol 4-phosphate + NADP(+) = 1-deoxy-D-xylulose 5-phosphate + NADPH + H(+) [RHEA:13717]
Step 3 of 6: 4-(cytidine 5'-diphospho)-2-C-methyl-D-erythritol kinase (EC 2.7.1.148). Genes: ispE (D6T64_17415, A0A3A5MIQ0)
  4-CDP-2-C-methyl-D-erythritol + ATP = 4-CDP-2-C-methyl-D-erythritol 2-phosphate + ADP + H(+) [RHEA:18437]
Step 4 of 6: 2-C-methyl-D-erythritol 2,4-cyclodiphosphate synthase (EC 4.6.1.12); 2-C-methyl-D-erythritol 4-phosphate cytidylyltransferase (EC 2.7.7.60). Genes: ispDF (D6T64_17995, A0A3A5MM91)
  4-CDP-2-C-methyl-D-erythritol 2-phosphate = 2-C-methyl-D-erythritol 2,4-cyclic diphosphate + CMP [RHEA:23864]
  2-C-methyl-D-erythritol 4-phosphate + CTP + H(+) = 4-CDP-2-C-methyl-D-erythritol + diphosphate [RHEA:13429]
Step 5 of 6: (E)-4-hydroxy-3-methylbut-2-enyl-diphosphate synthase (flavodoxin) (EC 1.17.7.3). Genes: ispG (D6T64_03450, A0A3A5MXD7)
  (2E)-4-hydroxy-3-methylbut-2-enyl diphosphate + oxidized [flavodoxin] + H2O + 2 H(+) = 2-C-methyl-D-erythritol 2,4-cyclic diphosphate + reduced [flavodoxin] [RHEA:43604]
Step 6 of 6: 4-hydroxy-3-methylbut-2-enyl diphosphate reductase (EC 1.17.7.4). Genes: ispH (D6T64_17085, A0A3A5MDW7)
  dimethylallyl diphosphate + 2 oxidized [2Fe-2S]-[ferredoxin] + H2O = (2E)-4-hydroxy-3-methylbut-2-enyl diphosphate + 2 reduced [2Fe-2S]-[ferredoxin] + 2 H(+) [RHEA:24825]
  isopentenyl diphosphate + 2 oxidized [2Fe-2S]-[ferredoxin] + H2O = (2E)-4-hydroxy-3-methylbut-2-enyl diphosphate + 2 reduced [2Fe-2S]-[ferredoxin] + 2 H(+) [RHEA:24488]

Pathway: isopentenyl diphosphate biosynthesis via DXP pathway (isoprenoid biosynthesis) in Cryobacterium melibiosiphilum.
